Organism: Rhinolophus ferrumequinum. Proteins placed by automatic annotation (unreviewed entries).

Member: ceramide glucosyltransferase (EC 2.4.1.80). Genes: UGCG (A0A671G1T6)
  an N-acylsphing-4-enine + UDP-alpha-D-glucose = a beta-D-glucosyl-(1<->1')-N-acylsphing-4-enine + UDP + H(+) [RHEA:12088]
  N-(9Z-octadecenoyl)-sphing-4-enine + UDP-alpha-D-xylose = beta-D-xylosyl-(1<->1')-N-(9Z-octadecenoyl)-sphing-4-enine + UDP + H(+) [RHEA:70247]
  UDP-alpha-D-xylose + an N-acylsphing-4-enine = a beta-D-xylosyl-(1<->1')-N-acylsphing-4-enine + UDP + H(+) [RHEA:70243]
Member: sphingomyelin phosphodiesterase (EC 3.1.4.12). Genes: SMPD3 (A0A671EA72)
  a sphingomyelin + H2O = phosphocholine + an N-acylsphing-4-enine + H(+) [RHEA:19253]
  an N-(acyl)-sphingosylphosphocholine + H2O = an N-acyl-sphingoid base + phosphocholine + H(+) [RHEA:45300]
  1-O-octadecyl-sn-glycero-3-phosphocholine + H2O = 1-O-octadecyl-sn-glycerol + phosphocholine + H(+) [RHEA:39923]
  a sphingosylphosphocholine + H2O = a sphingoid base + phosphocholine + H(+) [RHEA:45296]
  1-hexadecanoyl-sn-glycero-3-phosphocholine + H2O = 1-hexadecanoyl-sn-glycerol + phosphocholine + H(+) [RHEA:41119]
  N-(hexadecanoyl)-sphing-4-enine-1-phosphocholine + H2O = N-hexadecanoylsphing-4-enine + phosphocholine + H(+) [RHEA:45644]
  N-(15Z-tetracosenoyl)sphing-4-enine-1-phosphocholine + H2O = N-(15Z-tetracosenoyl)-sphing-4-enine + phosphocholine + H(+) [RHEA:45320]
  N-(tetracosanoyl)-sphing-4-enine-1-phosphocholine + H2O = N-tetracosanoyl-sphing-4-enine + phosphocholine + H(+) [RHEA:45324]
Member: ceramidase (EC 3.5.1.23). Genes: ACER2 (A0A671EHJ9), ACER1 (A0A671FDA3), ACER3 (A0A671G160)
  an N-acylsphing-4-enine + H2O = sphing-4-enine + a fatty acid [RHEA:20856]
  N-(9Z-octadecenoyl)-sphing-4-enine + H2O = sphing-4-enine + (9Z)-octadecenoate [RHEA:41299]
  an N-acylsphinganine + H2O = sphinganine + a fatty acid [RHEA:33551]
Member: sphingosine N-acyltransferase (EC 2.3.1.24). Genes: CERS6 (A0A671DX79), CERS3 (A0A671F2N2), CERS4 (A0A671F439)
  sphing-4-enine + a fatty acyl-CoA = an N-acylsphing-4-enine + CoA + H(+) [RHEA:23768]
  sphinganine + octadecanoyl-CoA = N-(octadecanoyl)-sphinganine + CoA + H(+) [RHEA:36547]
  hexacosanoyl-CoA + sphinganine = N-hexacosanoylsphinganine + CoA + H(+) [RHEA:33351]
  eicosanoyl-CoA + sphinganine = N-eicosanoylsphinganine + CoA + H(+) [RHEA:36555]
  tetracosanoyl-CoA + sphinganine = N-tetracosanoylsphinganine + CoA + H(+) [RHEA:33591]
  docosanoyl-CoA + sphinganine = N-docosanoylsphinganine + CoA + H(+) [RHEA:36535]
  sphing-4-enine + octadecanoyl-CoA = N-octadecanoylsphing-4-enine + CoA + H(+) [RHEA:36691]
Member: sphingosine N-acyltransferase (EC 2.3.1.24). Genes: CERS5 (A0A671FF78)
  sphing-4-enine + a fatty acyl-CoA = an N-acylsphing-4-enine + CoA + H(+) [RHEA:23768]
  sphinganine + octadecanoyl-CoA = N-(octadecanoyl)-sphinganine + CoA + H(+) [RHEA:36547]
  hexacosanoyl-CoA + sphinganine = N-hexacosanoylsphinganine + CoA + H(+) [RHEA:33351]
  eicosanoyl-CoA + sphinganine = N-eicosanoylsphinganine + CoA + H(+) [RHEA:36555]
  docosanoyl-CoA + sphinganine = N-docosanoylsphinganine + CoA + H(+) [RHEA:36535]
  tetracosanoyl-CoA + sphinganine = N-tetracosanoylsphinganine + CoA + H(+) [RHEA:33591]
  sphing-4-enine + octadecanoyl-CoA = N-octadecanoylsphing-4-enine + CoA + H(+) [RHEA:36691]
Member: sphingosine N-acyltransferase (EC 2.3.1.24). Genes: CERS6 (A0A671E4J4), CERS4 (A0A671F474), CERS2 (A0A671G2U2)
  sphinganine + octadecanoyl-CoA = N-(octadecanoyl)-sphinganine + CoA + H(+) [RHEA:36547]
  sphing-4-enine + a fatty acyl-CoA = an N-acylsphing-4-enine + CoA + H(+) [RHEA:23768]
  hexacosanoyl-CoA + sphinganine = N-hexacosanoylsphinganine + CoA + H(+) [RHEA:33351]
  eicosanoyl-CoA + sphinganine = N-eicosanoylsphinganine + CoA + H(+) [RHEA:36555]
  tetracosanoyl-CoA + sphinganine = N-tetracosanoylsphinganine + CoA + H(+) [RHEA:33591]
  docosanoyl-CoA + sphinganine = N-docosanoylsphinganine + CoA + H(+) [RHEA:36535]
  sphing-4-enine + octadecanoyl-CoA = N-octadecanoylsphing-4-enine + CoA + H(+) [RHEA:36691]
Member: sphingosine N-acyltransferase (EC 2.3.1.24). Genes: CERS6 (A0A671DWG2), CERS5 (A0A671F672)
  sphinganine + octadecanoyl-CoA = N-(octadecanoyl)-sphinganine + CoA + H(+) [RHEA:36547]
  sphing-4-enine + a fatty acyl-CoA = an N-acylsphing-4-enine + CoA + H(+) [RHEA:23768]
  hexacosanoyl-CoA + sphinganine = N-hexacosanoylsphinganine + CoA + H(+) [RHEA:33351]
  eicosanoyl-CoA + sphinganine = N-eicosanoylsphinganine + CoA + H(+) [RHEA:36555]
  docosanoyl-CoA + sphinganine = N-docosanoylsphinganine + CoA + H(+) [RHEA:36535]
  tetracosanoyl-CoA + sphinganine = N-tetracosanoylsphinganine + CoA + H(+) [RHEA:33591]
  sphing-4-enine + octadecanoyl-CoA = N-octadecanoylsphing-4-enine + CoA + H(+) [RHEA:36691]
Other members. Genes: SPTSSB (A0A671DSJ3), SPTSSA (A0A671DYP3)

Pathway: sphingolipid metabolism (lipid metabolism) in Rhinolophus ferrumequinum.
